Organism: Ruegeria marisrubri. Proteins placed by automatic annotation (unreviewed entries).

Sub-pathway: L-valine from pyruvate
Step 1 of 4: acetolactate synthase (EC 2.2.1.6). Genes: AVO45_07120 (A0A0X3TYH1), AVO45_07125 (A0A0X3U1N0)
  2 pyruvate + H(+) = (2S)-2-acetolactate + CO2 [RHEA:25249]
Step 2 of 4: ketol-acid reductoisomerase (NADP(+)) (EC 1.1.1.86); ketol-acid reductoisomerase [NAD(P)(+)] (EC 1.1.1.383). Genes: ilvC (AVO45_01380, A0A101CYK4)
  (2R)-2,3-dihydroxy-3-methylbutanoate + NADP(+) = (2S)-2-acetolactate + NADPH + H(+) [RHEA:22068]
  (2R,3R)-2,3-dihydroxy-3-methylpentanoate + NADP(+) = (S)-2-ethyl-2-hydroxy-3-oxobutanoate + NADPH + H(+) [RHEA:13493]
Step 3 of 4: dihydroxy-acid dehydratase (EC 4.2.1.9). Genes: ilvD (AVO45_18625, A0A0X3U8Y8), ilvD (AVO45_16660, A0A0X3UBB6)
  (2R,3R)-2,3-dihydroxy-3-methylpentanoate = (S)-3-methyl-2-oxopentanoate + H2O [RHEA:27694]
  (2R)-2,3-dihydroxy-3-methylbutanoate = 3-methyl-2-oxobutanoate + H2O [RHEA:24809]
Step 4 of 4: branched-chain-amino-acid transaminase (EC 2.6.1.42). Genes: ilvE (AVO45_09325, A0A0X3TQX6)
  L-leucine + 2-oxoglutarate = 4-methyl-2-oxopentanoate + L-glutamate [RHEA:18321]
  L-valine + 2-oxoglutarate = 3-methyl-2-oxobutanoate + L-glutamate [RHEA:24813]
  L-isoleucine + 2-oxoglutarate = (S)-3-methyl-2-oxopentanoate + L-glutamate [RHEA:24801]

Pathway: L-valine biosynthesis (amino-acid biosynthesis) in Ruegeria marisrubri.
